A KEGG organism pathway
Organism: Dyadobacter chenwenxiniae (Prokaryotes > Bacteria > Bacteroidota > Dyadobacter)
The steps and any description are KEGG's general ones. This genome's genes are matched to them by orthology.

Reactions:
- D-Glucose 1-phosphate => dTDP-glucose. dTTP + D-Glucose 1-phosphate <=> Diphosphate + dTDP-glucose (R02328, EC 2.7.7.24). Catalysed by glucose-1-phosphate thymidylyltransferase: rfbA (MUK70_28470).
- dTDP-glucose => dTDP-4-oxo-6-deoxy-D-glucose. dTDP-glucose <=> dTDP-4-oxo-6-deoxy-D-glucose + H2O (R06513, EC 4.2.1.46). Catalysed by dTDP-glucose 4,6-dehydratase: MUK70_27945, rfbB (MUK70_28475).

Name of this pathway: Acarbose and validamycin biosynthesis - Dyadobacter chenwenxiniae
KEGG pathway dcn00525
Class: Metabolism > Biosynthesis of other secondary metabolites
